long-chain fatty acid activation in Corynebacterium pseudopelargi
Subsystem of Corynebacterium-Pseudopelargi (paromita98/RECONSTRUCTION-OF-GENOME-SCALE-METABOLIC-MODEL), a genome-scale metabolic model of Corynebacterium pseudopelargi. It holds 33 reactions and 1 gene.

reaction | equation | compartment | EC | gene rule | PMID
Butanoate:CoA ligase (AMP-forming) | ATP + CoA + Butyrate -> PPi + H+ + AMP + Butyryl-CoA | cytosol | 6.2.1.3 | NZ_CP033898_1_2130584_2132251 | -
Palmitate:CoA ligase (AMP-forming) | ATP + CoA + Palmitate -> PPi + H+ + AMP + Palmitoyl-CoA | cytosol | 6.2.1.3 | NZ_CP033898_1_2130584_2132251 | -
FACOAL140(ISO) | ATP + CoA + fa1 -> PPi + AMP + fa1coa | cytosol | 6.2.1.3 | NZ_CP033898_1_2130584_2132251 | -
FACOAL150(anteiso) | ATP + CoA + fa4 -> PPi + AMP + fa4coa | cytosol | 6.2.1.3 | NZ_CP033898_1_2130584_2132251 | -
FACOAL150(ISO) | ATP + CoA + fa3 -> PPi + AMP + fa3coa | cytosol | 6.2.1.3 | NZ_CP033898_1_2130584_2132251 | -
FACOAL160(ISO) | ATP + CoA + fa6 -> PPi + AMP + fa6coa | cytosol | 6.2.1.3 | NZ_CP033898_1_2130584_2132251 | -
FACOAL170(anteiso) | ATP + CoA + fa12 -> PPi + AMP + fa12coa | cytosol | 6.2.1.3 | NZ_CP033898_1_2130584_2132251 | -
FACOAL170(ISO) | ATP + CoA + fa11 -> PPi + AMP + fa11coa | cytosol | 6.2.1.3 | NZ_CP033898_1_2130584_2132251 | -
acyl-coenzyme A ligase | ATP + CoA + Myristic acid -> PPi + H+ + AMP + Myristoyl-CoA | cytosol | 6.2.1.3 | NZ_CP033898_1_2130584_2132251 | -
fatty-acid-CoA ligase (decanoate transport via vectoral Co-A coupling) | ATP [cytosol] + CoA [cytosol] + H+ [extracellular space] + Decanoate [extracellular space] -> PPi [cytosol] + 2 H+ [cytosol] + AMP [cytosol] + Decanoyl-CoA [cytosol] | several | 6.2.1.3 | NZ_CP033898_1_2130584_2132251 | -
fatty-acid-CoA ligase (dodecanoate transport via vectoral Co-A coupling) | ATP [cytosol] + CoA [cytosol] + H+ [extracellular space] + ddca [extracellular space] -> PPi [cytosol] + 2 H+ [cytosol] + AMP [cytosol] + Lauroyl-CoA [cytosol] | several | 6.2.1.3 | NZ_CP033898_1_2130584_2132251 | -
fatty-acid-CoA ligase (tetradecanoate transport via vectoral Co-A coupling) | ATP [cytosol] + CoA [cytosol] + H+ [extracellular space] + Myristic acid [extracellular space] -> PPi [cytosol] + 2 H+ [cytosol] + AMP [cytosol] + Myristoyl-CoA [cytosol] | several | 6.2.1.3 | NZ_CP033898_1_2130584_2132251 | -
fatty-acid-CoA ligase (tetradecenoate transport via vectoral Co-A coupling) | ATP [cytosol] + CoA [cytosol] + H+ [extracellular space] + tetradecenoate [extracellular space] -> PPi [cytosol] + H+ [cytosol] + AMP [cytosol] + Tetradecenoyl-CoA [cytosol] | several | 6.2.1.3 | NZ_CP033898_1_2130584_2132251 | -
fatty-acid-CoA ligase (hexadecanoate transport via vectoral Co-A coupling) | ATP [cytosol] + CoA [cytosol] + H+ [extracellular space] + Palmitate [extracellular space] -> PPi [cytosol] + 2 H+ [cytosol] + AMP [cytosol] + Palmitoyl-CoA [cytosol] | several | 6.2.1.3 | NZ_CP033898_1_2130584_2132251 | -
fatty-acid-CoA ligase (hexadecenoate transport via vectoral Co-A coupling) | ATP [cytosol] + CoA [cytosol] + H+ [extracellular space] + hexadecenoate [extracellular space] -> PPi [cytosol] + H+ [cytosol] + AMP [cytosol] + Hexadecenoyl-CoA [cytosol] | several | 6.2.1.3 | NZ_CP033898_1_2130584_2132251 | -
fatty-acid-CoA ligase (octadecanoate transport via vectoral Co-A coupling) | ATP [cytosol] + CoA [cytosol] + H+ [extracellular space] + ocdca [extracellular space] -> PPi [cytosol] + 2 H+ [cytosol] + AMP [cytosol] + strcoa [cytosol] | several | 6.2.1.3 | NZ_CP033898_1_2130584_2132251 | -
fatty-acid-CoA ligase (octadecenoate transport via vectoral Co-A coupling) | ATP [cytosol] + CoA [cytosol] + H+ [extracellular space] + octadecenoate [extracellular space] -> PPi [cytosol] + H+ [cytosol] + AMP [cytosol] + Octadecenoyl-CoA [cytosol] | several | 6.2.1.3 | NZ_CP033898_1_2130584_2132251 | -
fatty-acid-CoA ligase (hexanoate transport via vectoral Co-A coupling) | ATP [cytosol] + CoA [cytosol] + H+ [extracellular space] + Hexanoate [extracellular space] -> PPi [cytosol] + 2 H+ [cytosol] + AMP [cytosol] + Hexanoyl-CoA [cytosol] | several | 6.2.1.3 | NZ_CP033898_1_2130584_2132251 | -
fatty-acid-CoA ligase (octanoate transport via vectoral Co-A coupling) | ATP [cytosol] + CoA [cytosol] + H+ [extracellular space] + octanoate [extracellular space] -> PPi [cytosol] + 2 H+ [cytosol] + AMP [cytosol] + Octanoyl-CoA [cytosol] | several | 6.2.1.3 | NZ_CP033898_1_2130584_2132251 | -
octanoyl-CoA ligase | ATP + CoA + octanoate -> PPi + H+ + AMP + Octanoyl-CoA | cytosol | 6.2.1.3 | NZ_CP033898_1_2130584_2132251 | -
fatty-acid--CoA ligase (octadecynoate) | ATP + CoA + octadecynoate -> PPi + AMP + Octadecynoyl-CoA | cytosol | 6.2.1.3 | NZ_CP033898_1_2130584_2132251 | -
acyl-coenzyme A ligase | ATP + CoA + ocdca -> PPi + H+ + AMP + strcoa | cytosol | 6.2.1.3 | NZ_CP033898_1_2130584_2132251 | -
acyl-coenzyme A ligase | ATP + CoA + ddca -> PPi + H+ + AMP + Lauroyl-CoA | cytosol | 6.2.1.3 | NZ_CP033898_1_2130584_2132251 | -
fatty-acid--CoA ligase (decanoate), peroxisomal | ATP + CoA + Decanoate -> PPi + H+ + AMP + Decanoyl-CoA | cytosol | 6.2.1.3 | NZ_CP033898_1_2130584_2132251 | -
fatty-acid--CoA ligase (Iso-C16:1) | ATP + CoA + Fatty acid (Iso-C16:1) <-> PPi + H+ + AMP + Iso-C16:1 CoA | cytosol | 6.2.1.3 | NZ_CP033898_1_2130584_2132251 | -
fatty-acid--CoA ligase (anteiso-C17:1) | ATP + CoA + Fatty acid (Anteiso-C17:1) <-> PPi + H+ + AMP + Anteiso-C17:1 CoA | cytosol | 6.2.1.3 | NZ_CP033898_1_2130584_2132251 | -
fatty-acid--CoA ligase (Iso-C17:1) | ATP + CoA + Fatty acid (Iso-C17:1) <-> PPi + H+ + AMP + Iso-C17:1 CoA | cytosol | 6.2.1.3 | NZ_CP033898_1_2130584_2132251 | -
fatty-acid--CoA ligase (Iso-C14:0) | ATP + CoA + fa1 -> PPi + AMP + Iso-C14:0 CoA | cytosol | 6.2.1.3 | NZ_CP033898_1_2130584_2132251 | -
fatty-acid--CoA ligase (anteiso-C15:0) | ATP + CoA + fa4 -> PPi + AMP + Anteiso-C15:0 CoA | cytosol | 6.2.1.3 | NZ_CP033898_1_2130584_2132251 | -
fatty-acid--CoA ligase (Iso-C15:0) | ATP + CoA + fa3 -> PPi + AMP + Iso-C15:0 CoA | cytosol | 6.2.1.3 | NZ_CP033898_1_2130584_2132251 | -
fatty-acid--CoA ligase (Iso-C16:0) | ATP + CoA + fa6 -> PPi + AMP + Iso-C16:0 CoA | cytosol | 6.2.1.3 | NZ_CP033898_1_2130584_2132251 | -
fatty-acid--CoA ligase (Iso-C17:0) | ATP + CoA + fa11 -> PPi + AMP + Iso-C17:0 CoA | cytosol | 6.2.1.3 | NZ_CP033898_1_2130584_2132251 | -
acyl coa transferase (c18:1(c9)) | ATP + CoA + Oleate -> PPi + H+ + AMP + cis-octadec-9-enoyl-coa | cytosol | 6.2.1.3 | NZ_CP033898_1_2130584_2132251 | -